Organism: Musa acuminata
Source: MapMan bin assignment (PLAZA 5.0)

Genes assigned to this bin (40):
Ma01_g14600 Ma01_g21800 Ma02_g01220 Ma02_g12030 Ma02_g24400 Ma03_g13890 Ma03_g20070 Ma03_g22010 Ma03_g30570 Ma04_g03780 Ma04_g06720 Ma04_g12210 Ma04_g23370 Ma04_g25180 Ma04_g31530 Ma04_g33000 Ma04_g36680 Ma05_g09690 Ma05_g09970 Ma05_g12620 Ma05_g22750 Ma06_g03150 Ma06_g11390 Ma06_g14680 Ma06_g19660
Ma06_g37460 Ma07_g04720 Ma08_g12160 Ma08_g15710 Ma08_g17710 Ma09_g02530 Ma09_g08640 Ma09_g19640 Ma09_g21950 Ma09_g23900 Ma10_g19670 Ma11_g02600 Ma11_g05920 Ma11_g09870 Ma11_g19800

MapMan bin: RNA biosynthesis > transcriptional regulation > B3  transcription factor superfamily > transcription factor (RAV/NGATHA)
Identifier: 15.5.5.3
Parent bin: RNA biosynthesis > transcriptional regulation > B3  transcription factor superfamily
